Organism: Desulforamulus ruminis DSM 2154. Proteins placed by automatic annotation (unreviewed entries).

Sub-pathway: S-adenosyl-L-methionine from L-methionine
Step 1 of 1: methionine adenosyltransferase (EC 2.5.1.6). Genes: metK (Desru_3640, F6DNF1)
  L-methionine + ATP + H2O = S-adenosyl-L-methionine + phosphate + diphosphate [RHEA:21080]

Pathway: S-adenosyl-L-methionine biosynthesis (amino-acid biosynthesis) in Desulforamulus ruminis DSM 2154.
